Methane metabolism - Methanococcoides orientis
KEGG pathway melo00680
Organism: Methanococcoides orientis (Prokaryotes > Archaea > Methanobacteriota > Methanococcoides)
Derived from the reference map by orthology, which does not show that the pathway is active here.
Class: Metabolism > Energy metabolism

Methane is metabolized principally by methanotrophs and methanogens in the global carbon cycle. Methanotrophs consume methane as the only source of carbon, while methanogens produce methane as a metabolic byproduct. Methylotrophs, which are microorganisms that can obtain energy for growth by oxidizing one-carbon compounds, such as methanol and methane, are situated between methanotrophs and methanogens. Methanogens can obtain energy for growth by converting a limited number of substrates to methane under anaerobic conditions. Three types of methanogenic pathways are known: CO2 to methane, methanol to methane, and acetate to methane. Methanogens use 2-mercaptoethanesulfonate (CoM; coenzyme M) as the terminal methyl carrier in methanogenesis and have four enzymes for CoM biosynthesis. Coenzyme B-Coenzyme M heterodisulfide reductase (Hdr), requiring for the final reaction steps of methanogenic pathway, is divided into two types: cytoplasmic HdrABC in most methanogens and membrane-bound HdrED in Methanosarcina species. In methanotrophs and methyltrophs methane is oxidized to form formaldehyde, which is at the diverging point for further oxidation to CO2 for energy source and assimilation for biosynthesis. There are three pathways that convert formaldehyde to C2 or C3 compounds: serine pathway, ribulose monophosphate pathway, and xylulose monophosphate pathway. The first two pathways are found in prokaryotes and the third is found in yeast. As a special case of methylotrophs, various amines can be used as carbon sources in trimethylamine metabolism.

Acetyl-CoA pathway, CO2 => acetyl-CoA (module M00422, complete in this genome)
Step 1: CO2 <=> CO. CO + H2O + 2 Oxidized ferredoxin <=> CO2 + 2 Reduced ferredoxin + 2 H+ (R07157, EC 1.2.7.4). Catalysed by anaerobic carbon-monoxide dehydrogenase, CODH/ACS complex subunit alpha: cdhA (J7W08_03300); anaerobic carbon-monoxide dehydrogenase, CODH/ACS complex subunit epsilon: cdhB (J7W08_03305).
Step 2: CO => Acetyl-CoA. Acetyl-CoA + 5,6,7,8-Tetrahydromethanopterin <=> CoA + 5-Methyl-5,6,7,8-tetrahydromethanopterin + CO (R09096). Catalysed by acetyl-CoA decarbonylase/synthase, CODH/ACS complex subunit beta: cdhC (J7W08_03310); acetyl-CoA decarbonylase/synthase, CODH/ACS complex subunit delta: cdhD (J7W08_03320); acetyl-CoA decarbonylase/synthase, CODH/ACS complex subunit gamma: J7W08_03325. Alternatively: Acetyl-CoA + Tetrahydrosarcinapterin <=> CoA + 5-Methyl-H4SPT + CO (R10219). Catalysed by acetyl-CoA decarbonylase/synthase, CODH/ACS complex subunit beta: cdhC; acetyl-CoA decarbonylase/synthase, CODH/ACS complex subunit delta: cdhD; acetyl-CoA decarbonylase/synthase, CODH/ACS complex subunit gamma: J7W08_03325.

Formaldehyde assimilation, ribulose monophosphate pathway (module M00345, partly present)
Step 1: D-Ribulose 5-phosphate + Formaldehyde <=> D-arabino-Hex-3-ulose 6-phosphate (R05338, EC 4.1.2.43). Catalysed by bifunctional enzyme Fae/Hps: J7W08_11180; 3-hexulose-6-phosphate synthase / 6-phospho-3-hexuloisomerase: J7W08_01295.
Step 2: D-arabino-Hex-3-ulose 6-phosphate <=> D-Fructose 6-phosphate (R05339, EC 5.3.1.27). Catalysed by 6-phospho-3-hexuloisomerase: hxlB (J7W08_10660); 3-hexulose-6-phosphate synthase / 6-phospho-3-hexuloisomerase: J7W08_01295.
Step 3: D-Fructose 6-phosphate => D-Fructose 1,6-bisphosphate. Reaction R00756. No gene is listed for this step.
Step 4: D-Fructose 1,6-bisphosphate <=> D-Glyceraldehyde 3-phosphate. D-Fructose 1,6-bisphosphate <=> Glycerone phosphate + D-Glyceraldehyde 3-phosphate (R01068, EC 4.1.2.13). Catalysed by fructose-bisphosphate aldolase, class II: J7W08_11055; fructose-bisphosphate aldolase / 2-amino-3,7-dideoxy-D-threo-hept-6-ulosonate synthase: J7W08_05825, J7W08_11215.

Further reactions
Glycine => L-Serine. 5,10-Methylenetetrahydrofolate + Glycine + H2O <=> Tetrahydrofolate + L-Serine (R00945, EC 2.1.2.1). Catalysed by glycine hydroxymethyltransferase: J7W08_10400.
2-Phospho-D-glycerate <=> Phosphoenolpyruvate. 2-Phospho-D-glycerate <=> Phosphoenolpyruvate + H2O (R00658, EC 4.2.1.11). Catalysed by enolase 1/2/3: eno (J7W08_09830).
Oxaloacetate => (S)-Malate. (S)-Malate + NAD+ <=> Oxaloacetate + NADH + H+ (R00342, EC 1.1.1.37). Catalysed by malate dehydrogenase: mdh (J7W08_05610).
CO2 => Formylmethanofuran. Formylmethanofuran + 2 Oxidized ferredoxin + H2O <=> Methanofuran + 2 Reduced ferredoxin + CO2 + 2 H+ (R03015, EC 1.2.7.12). Catalysed by formylmethanofuran dehydrogenase subunit A: J7W08_02460; formylmethanofuran dehydrogenase subunit B: J7W08_02475, J7W08_05240; formylmethanofuran dehydrogenase subunit C: J7W08_02465.
(2R)-3-Sulfolactate => 3-Sulfopyruvate. (2R)-3-Sulfolactate + NAD+ <=> 3-Sulfopyruvate + NADH + H+ (R07136, EC 1.1.1.37). Catalysed by malate dehydrogenase: mdh.
D-Fructose 1,6-bisphosphate => D-Fructose 6-phosphate. D-Fructose 1,6-bisphosphate + H2O <=> D-Fructose 6-phosphate + Orthophosphate (R00762, EC 3.1.3.11). Catalysed by fructose-1,6-bisphosphatase II: glpX (J7W08_08155).
L-Serine => 5,10-Methylenetetrahydromethanopterin. L-Serine + 5,6,7,8-Tetrahydromethanopterin <=> 5,10-Methylenetetrahydromethanopterin + Glycine + H2O (R09099, EC 2.1.2.1). Catalysed by glycine hydroxymethyltransferase: J7W08_10400.
Formate => CO2. Formate + NAD+ <=> H+ + CO2 + NADH (R00519, EC 1.17.1.9). Catalysed by formate dehydrogenase major subunit: fdhF (J7W08_05770).
Formylmethanofuran => Formate. Formylmethanofuran + H2O <=> Formate + Methanofuran (R08060, EC 1.2.7.12). Catalysed by formylmethanofuran dehydrogenase subunit A: J7W08_02460; formylmethanofuran dehydrogenase subunit B: J7W08_02475, J7W08_05240; formylmethanofuran dehydrogenase subunit C: J7W08_02465.
5,6,7,8-Tetrahydromethanopterin + Formaldehyde => 5,10-Methylenetetrahydromethanopterin. 5,6,7,8-Tetrahydromethanopterin + Formaldehyde <=> 5,10-Methylenetetrahydromethanopterin + H2O (R08058, EC 4.2.1.147). Catalysed by bifunctional enzyme Fae/Hps: J7W08_11180.
D-Fructose 6-phosphate => D-Fructose 1,6-bisphosphate. ADP + D-Fructose 6-phosphate <=> AMP + D-Fructose 1,6-bisphosphate (R05805, EC 2.7.1.146). Catalysed by ADP-dependent phosphofructokinase/glucokinase: J7W08_08075, pfkC (J7W08_08080).

Compounds on the reference map, across all species
CO2; Pyruvate; Acetyl-CoA; Acetate; Oxaloacetate; Glycine; Glyoxylate; Formate; L-Serine; Formaldehyde; Phosphoenolpyruvate; L-Tyrosine; D-Fructose 6-phosphate; Tetrahydrofolate; Glycerone phosphate; D-Glyceraldehyde 3-phosphate; Methanol; 5,10-Methylenetetrahydrofolate; (S)-Malate; Hydroxypyruvate; Glycerone; 3-Phospho-D-glycerate; D-Ribulose 5-phosphate; Methylamine; Acetyl phosphate; D-Xylulose 5-phosphate; CO; D-Glycerate; 2-Oxoadipate; D-Fructose 1,6-bisphosphate; Tyramine; Dimethylamine; Trimethylamine; Sulfoacetaldehyde; 2-Phospho-D-glycerate; Methanofuran; Coenzyme F420; Formylmethanofuran; O-Phospho-L-serine; S-Formylglutathione; N-Methyl-L-glutamate; Reduced coenzyme F420; Trimethylamine N-oxide; 5,6,7,8-Tetrahydromethanopterin; 5-Formyl-5,6,7,8-tetrahydromethanopterin; Methane; 3-Phosphonooxypyruvate; Coenzyme M; 2-(Methylthio)ethanesulfonate; 5,10-Methenyltetrahydromethanopterin; L-Malyl-CoA; 5,10-Methylenetetrahydromethanopterin; 5-Methyl-5,6,7,8-tetrahydromethanopterin; Coenzyme B; 5-Amino-6-(1-D-ribitylamino)uracil; Coenzyme M 7-mercaptoheptanoylthreonine-phosphate heterodisulfide; 3-Sulfopyruvate; D-arabino-Hex-3-ulose 6-phosphate; (2R)-O-Phospho-3-sulfolactate; (2R)-3-Sulfolactate; S-(Hydroxymethyl)glutathione; (R)-(Homo)2-citrate; 2-Oxopimelate; 2-Oxosuberate; 7-Oxoheptanoic acid; 7-Mercaptoheptanoic acid; 7-Mercaptoheptanoylthreonine; (-)-threo-Iso(homo)2-citrate; (R)-(Homo)3-citrate; (-)-threo-Iso(homo)3-citrate; 5-Methyl-H4SPT; Tetrahydrosarcinapterin; Coenzyme F420-3; Coenzyme F420-1; Coenzyme F420-0; 7,8-Didemethyl-8-hydroxy-5-deazariboflavin; (2S)-Lactyl-2-diphospho-5'-guanosine; (2S)-2-Phospholactate; cis-(Homo)2-aconitate; cis-(Homo)3-aconitate; gamma-Glutamyltyramine; (5-Formylfuran-3-yl)methyl phosphate; [5-(Aminomethyl)furan-3-yl]methyl phosphate; [5-(Aminomethyl)furan-3-yl]methyl diphosphate; (4-{4-[2-(gamma-L-Glutamylamino)ethyl]phenoxymethyl}furan-2-yl)methanamine; 5-Amino-5-(4-hydroxybenzyl)-6-(D-ribitylimino)-5,6-dihydrouracil; Dehydro coenzyme F420-0; Enolpyruvoyl-2-diphospho-5'-guanosine

Modules complete in this genome
Methanogenesis, methanol => methane (M00356)
Methanogenesis, acetate => methane (M00357)
F420 biosynthesis, archaea (M00378)
Acetyl-CoA pathway, CO2 => acetyl-CoA (M00422)
Methanogenesis, methylamine/dimethylamine/trimethylamine => methane (M00563)
2-Oxocarboxylic acid chain extension, 2-oxoglutarate => 2-oxoadipate => 2-oxopimelate => 2-oxosuberate (M00608)
Methanogenesis, CO2 => methane (M00567)
Methanofuran biosynthesis (M00935)

Related pathways
Glycolysis / Gluconeogenesis; Pentose phosphate pathway; Glycine, serine and threonine metabolism; Lysine biosynthesis; Glyoxylate and dicarboxylate metabolism; Other carbon fixation pathways; Riboflavin metabolism; Folate biosynthesis; Nitrogen metabolism; Sulfur metabolism
